1202713.3 (emmamglass/ProbioticsAndWomensHealth): Glyoxylate and dicarboxylate metabolism
Organism: Paenalcaligenes suwonensis
16 reactions and 41 genes.
The model file names no subsystems; reactions are grouped by the subsystem or pathway that their identifiers have in BiGG, VMH, KEGG or MetaCyc, so a group may be only a fragment of its pathway.
Identifiers like odi:ODI_R2857 are KEGG genes, often of other species, which seem to stand in for this genome's matching genes.

1. (R)-3-Hydroxybutanoyl-CoA:NADP+ oxidoreductase (rxn01453_c), EC 1.1.1.36
   (R)-3-Hydroxybutanoyl-CoA + NADP ⇌ NADPH + H+ + Acetoacetyl-CoA  (cytosol)
   Genes: odi:ODI_R2857

2. Phosphoglycolate Phosphatase, Glyoxysomal (rxn35247_c), EC 3.1.3.18
   2-Phosphoglycolate + H2O → Phosphate + Glycolate  (cytosol)
   Genes: ael:NCTC12917_01135 or bme:BMEII0327 or halo:BWR19_13035 or afa:UZ73_03380 or afa:UZ73_09260

3. (S)-2-Hydroxy-Acid Oxidase (rxn34231_c), EC 1.1.3.15
   Glycolate + O2 → H2O2 + Glyoxalate  (cytosol)
   Genes: acom:CEW83_10280 or slp:Slip_1086 or brn:D1F64_04250 or tta:Theth_0349 or thk:CCZ27_03400 or azi:AzCIB_3337

4. Glyoxylate Reductase (Nadp+) (rxn32871_c), EC 1.1.1.26, 1.1.1.79
   NADP + Glycolate ⇌ NADPH + Glyoxalate + H+  (cytosol)
   Genes: phn:PAEH1_02945 or hee:hmeg3_24510

5. Glycolate dehydrogenase (NAD) (rxn34300_c), EC 1.1.1.26, 1.1.1.29, 1.1.99.14
   NAD + Glycolate ⇌ NADH + Glyoxalate + H+  (cytosol)
   Genes: pstt:CH92_04470 or pus:CKA81_05615

6. ICL (rxn38159_c), EC 4.1.3.1
   D-threo-Isocitric acid ⇌ Succinate + Glyoxalate  (cytosol)
   Genes: phn:PAEH1_04385

7. Glyoxylate Carboxy-Lyase (Dimerizing; Tartronate-Semialdehyde-Forming) (rxn00010_c), EC 4.1.1.47
   2 Glyoxalate + H+ ⇌ Tartronate semialdehyde + CO2  (cytosol)
   Genes: thk:CCZ27_15370

8. (R)-Glycerate:NADP+ oxidoreductase (rxn01281_c), EC 1.1.1.60
   NADP + Glycerate ⇌ Tartronate semialdehyde + NADPH + H+  (cytosol)
   Genes: bgf:BC1003_1915 or oan:Oant_3760 or tmz:Tmz1t_1297

9. 2-Hydroxy-3-Oxopropionate Reductase (rxn34233_c), EC 1.1.1.60
   NAD + Glycerate ⇌ NADH + H+ + Tartronate semialdehyde  (cytosol)
   Genes: bgf:BC1003_1915 or oan:Oant_3760 or tmz:Tmz1t_1297

10. Hydroxypyruvate Aldose-Ketose-Isomerase (rxn01015_c), EC 5.3.1.22
   Hydroxypyruvate ⇌ Tartronate semialdehyde  (cytosol)
   Genes: afq:AFA_02660 or bbr:BB2444

11. CAT (rxn31381_c), EC 1.11.1.21, 1.11.1.6
   2 H2O2 → 2 H2O + O2  (cytosol)
   Genes: afq:AFA_18595

12. tartrate dehydrogenase (rxn04143_c), EC 1.1.1.93
   Tartrate + NAD ⇌ Oxaloglycolate + NADH + H+  (cytosol)
   Genes: bph:Bphy_4849

13. meso-Tartaric acid:NAD+ oxidoreductase (rxn01847_c), EC 1.1.1.93
   meso-Tartrate + NAD ⇌ NADH + H+ + Oxaloglycolate  (cytosol)
   Genes: bph:Bphy_4849

14. Formyltetrahydrofolate Hydrolase (rxn32194_c), EC 3.5.1.10
   H2O + 10-Formyltetrahydrofolate ⇌ Formate + H+ + Tetrahydrofolate  (cytosol)
   Genes: phn:PAEH1_06070

15. Nad+ Oxidoreductase (rxn33328_c), EC 1.17.1.9, 1.2.1.2
   Formate + NAD → NADH + CO2  (cytosol)
   Genes: phn:PAEH1_11000 or atu:Atu1548 or pfg:AB870_18660 or bgm:CAL15_05815 or afa:UZ73_07325 or aza:AZKH_p0277 or afa:UZ73_07320

16. Aminomethyltransferase (rxn19763_c), EC 1.4.4.2, 1.8.1.4, 2.1.2.10
   NAD + Glycine + Tetrahydrofolate ⇌ NADH + CO2 + NH3 + 5-10-Methylenetetrahydrofolate  (cytosol)
   Genes: noh:G5V57_22960 or asw:CVS48_16085 or phn:PAEH1_12345 or afa:UZ73_00495 or phn:PAEH1_02175 or nja:NSJP_2075 or pig:EGT29_05580 or cbw:RR42_s0197

Genes: phn:PAEH1_11000, atu:Atu1548, pfg:AB870_18660, bgm:CAL15_05815, afa:UZ73_07325, aza:AZKH_p0277, afa:UZ73_07320, noh:G5V57_22960, asw:CVS48_16085, phn:PAEH1_12345, afa:UZ73_00495, phn:PAEH1_02175, nja:NSJP_2075, pig:EGT29_05580, cbw:RR42_s0197, acom:CEW83_10280, slp:Slip_1086, brn:D1F64_04250, tta:Theth_0349, thk:CCZ27_03400, azi:AzCIB_3337, phn:PAEH1_02945, hee:hmeg3_24510, pstt:CH92_04470, pus:CKA81_05615, odi:ODI_R2857, ael:NCTC12917_01135, bme:BMEII0327, halo:BWR19_13035, afa:UZ73_03380, afa:UZ73_09260, bgf:BC1003_1915, oan:Oant_3760, tmz:Tmz1t_1297, phn:PAEH1_04385, afq:AFA_02660, bbr:BB2444, afq:AFA_18595, bph:Bphy_4849, phn:PAEH1_06070, thk:CCZ27_15370